5-phospho-alpha-D-ribose 1-diphosphate biosynthesis in Pedococcus dokdonensis

Class: Metabolic intermediate biosynthesis. Proteins placed by automatic annotation (unreviewed entries).

Sub-pathway: 5-phospho-alpha-D-ribose 1-diphosphate from D-ribose 5-phosphate (route I)
Step 1 of 1: ribose-phosphate diphosphokinase (EC 2.7.6.1). Genes: prs (SAMN04489867_2275, A0A1H0SAS5)
  D-ribose 5-phosphate + ATP = 5-phospho-alpha-D-ribose 1-diphosphate + AMP + H(+) [RHEA:15609]
